EMBL GEMs Paraburkholderia sacchari LMG 19450: Pentose phosphate pathway
Organism: Paraburkholderia sacchari LMG 19450
13 reactions and 18 genes.
The model file names no subsystems; reactions are grouped by the subsystem or pathway that their identifiers have in BiGG, VMH, KEGG or MetaCyc, so a group may be only a fragment of its pathway.

1. Sedoheptulose 1,7-bisphosphate D-glyceraldehyde-3-phosphate-lyase (FBA3), EC 4.1.2.13
   Sedoheptulose 1,7-bisphosphate <=> Dihydroxyacetone phosphate + D-Erythrose 4-phosphate  (cytosol)
   Genes: WP_035528849.1 or WP_035532433.1

2. Transaldolase (TALA), EC 2.2.1.2
   Glyceraldehyde 3-phosphate + Sedoheptulose 7-phosphate <=> D-Erythrose 4-phosphate + D-Fructose 6-phosphate  (cytosol)
   Genes: WP_035527237.1

3. Transketolase (TKT2), EC 2.2.1.1
   D-Erythrose 4-phosphate + D-Xylulose 5-phosphate <=> D-Fructose 6-phosphate + Glyceraldehyde 3-phosphate  (cytosol)
   Genes: WP_035534141.1 or WP_052147928.1 or (WP_035529897.1 and WP_035529898.1)

4. Transketolase (TKT1), EC 2.2.1.1
   Alpha-D-Ribose 5-phosphate + D-Xylulose 5-phosphate <=> Glyceraldehyde 3-phosphate + Sedoheptulose 7-phosphate  (cytosol)
   Genes: WP_035534141.1 or WP_052147928.1 or (WP_035529897.1 and WP_035529898.1)

5. Glucose 6-phosphate dehydrogenase (G6PDH2r), EC 1.1.1.49
   D-Glucose 6-phosphate + Nicotinamide adenine dinucleotide phosphate <=> 6-phospho-D-glucono-1,5-lactone + H+ + Nicotinamide adenine dinucleotide phosphate - reduced  (cytosol)
   Genes: WP_035522257.1

6. 6-phosphogluconolactonase (PGL), EC 3.1.1.31
   6-phospho-D-glucono-1,5-lactone + H2O => 6-Phospho-D-gluconate + H+  (cytosol)
   Genes: WP_035522255.1 or WP_035527589.1

7. 6-phosphogluconate dehydratase (EDD), EC 4.2.1.12
   6-Phospho-D-gluconate => 2-Dehydro-3-deoxy-D-gluconate 6-phosphate + H2O  (cytosol)
   Genes: WP_035525431.1 or WP_035535247.1

8. 2-dehydro-3-deoxy-phosphogluconate aldolase (EDA), EC 4.1.2.55
   2-Dehydro-3-deoxy-D-gluconate 6-phosphate => Glyceraldehyde 3-phosphate + Pyruvate  (cytosol)
   Genes: WP_035535249.1

9. Phosphogluconate dehydrogenase (GND), EC 1.1.1.44
   6-Phospho-D-gluconate + Nicotinamide adenine dinucleotide phosphate => CO2 + Nicotinamide adenine dinucleotide phosphate - reduced + D-Ribulose 5-phosphate  (cytosol)
   Genes: WP_035527956.1

10. Ribulose 5-phosphate 3-epimerase (RPE), EC 5.1.3.1
   D-Ribulose 5-phosphate <=> D-Xylulose 5-phosphate  (cytosol)
   Genes: WP_035531739.1

11. Ribose-5-phosphate isomerase (RPI), EC 5.3.1.6
   Alpha-D-Ribose 5-phosphate <=> D-Ribulose 5-phosphate  (cytosol)
   Genes: WP_035526389.1

12. Glucose 6 phosphate isomerase (G6PI), EC 5.3.1.9
   D-Glucose 6-phosphate <=> Beta D glucose 6 phosphate  (cytosol)
   Genes: WP_035533243.1 or WP_035533424.1

13. Beta-D-Glucose-6-phosphate NADP+ 1-oxoreductase (G6PBDH), EC 1.1.1.49
   Nicotinamide adenine dinucleotide phosphate + Beta D glucose 6 phosphate => 6-phospho-D-glucono-1,5-lactone + H+ + Nicotinamide adenine dinucleotide phosphate - reduced  (cytosol)
   Genes: WP_035522257.1

Genes: WP_035535249.1, WP_035525431.1, WP_035535247.1, WP_035528849.1, WP_035532433.1, WP_035522257.1, WP_035533243.1, WP_035533424.1, WP_035527956.1, WP_035522255.1, WP_035527589.1, WP_035531739.1, WP_035526389.1, WP_035527237.1, WP_035534141.1, WP_052147928.1, WP_035529897.1, WP_035529898.1